Pathway: Phenylalanine metabolism - Marinarcus sediminis PCE-1
KEGG pathway mseq00360
Organism: Marinarcus sediminis PCE-1
The steps and any description are KEGG's general ones. This genome's genes are matched to them by orthology.
Only part of this genome's gene assignments is listed here.
Class: Metabolism > Amino acid metabolism

Reactions
Phenylpyruvate <=> L-Phenylalanine. L-Phenylalanine + 2-Oxoglutarate <=> Phenylpyruvate + L-Glutamate (R00694, EC 2.6.1.9). Catalysed by histidinol-phosphate aminotransferase: hisC (ACNI3C_02670).
